Pathway: Polyketide sugar unit biosynthesis - Acetomicrobium mobile
KEGG pathway amo00523
Organism: Acetomicrobium mobile (Prokaryotes > Bacteria > Synergistota > Acetomicrobium)
Derived from the reference map by orthology, which does not show that the pathway is active here.
Class: Metabolism > Metabolism of terpenoids and polyketides

dTDP-L-Rha biosynthesis, Glc-1P => dTDP-L-Rha (module M00793, complete in this genome)
1. D-Glucose 1-phosphate => dTDP-glucose. dTTP + D-Glucose 1-phosphate <=> Diphosphate + dTDP-glucose (R02328, EC 2.7.7.24). Catalysed by glucose-1-phosphate thymidylyltransferase: Anamo_1229.
2. dTDP-glucose => dTDP-4-oxo-6-deoxy-D-glucose. dTDP-glucose <=> dTDP-4-oxo-6-deoxy-D-glucose + H2O (R06513, EC 4.2.1.46). Catalysed by dTDP-glucose 4,6-dehydratase: Anamo_1231.
3. dTDP-4-oxo-6-deoxy-D-glucose <=> dTDP-4-dehydro-beta-L-rhamnose (R06514, EC 5.1.3.13). Catalysed by dTDP-4-dehydrorhamnose 3,5-epimerase: Anamo_1228.
4. dTDP-4-dehydro-beta-L-rhamnose => dTDP-L-rhamnose. dTDP-L-rhamnose + NADP+ <=> dTDP-4-dehydro-beta-L-rhamnose + NADPH + H+ (R02777, EC 1.1.1.133). Catalysed by dTDP-4-dehydrorhamnose reductase: Anamo_1232.

Modules complete in this genome
dTDP-L-Rha biosynthesis, Glc-1P => dTDP-L-Rha (M00793)
